AMP biosynthesis via de novo pathway in Thermochaetoides thermophila DSM 1495

Class: Purine metabolism. Proteins placed by automatic annotation (unreviewed entries).

Sub-pathway: AMP from IMP
Step 1 of 2: adenylosuccinate synthase (EC 6.3.4.4). Genes: CTHT_0026290 (G0S6I0)
  IMP + L-aspartate + GTP = N(6)-(1,2-dicarboxyethyl)-AMP + GDP + phosphate + 2 H(+) [RHEA:15753]
Step 2 of 2: adenylosuccinate lyase (EC 4.3.2.2). Genes: CTHT_0024020 (G0S543)
  N(6)-(1,2-dicarboxyethyl)-AMP = fumarate + AMP [RHEA:16853]
  (2S)-2-[5-amino-1-(5-phospho-beta-D-ribosyl)imidazole-4-carboxamido]succinate = 5-amino-1-(5-phospho-beta-D-ribosyl)imidazole-4-carboxamide + fumarate [RHEA:23920]
